MapMan bin: Photosynthesis > photophosphorylation > ATP synthase complex > assembly > assembly factor (BFA1)
Species: Vanilla planifolia
Database: MapMan bin assignment (PLAZA 5.0)
Identifier: 1.1.9.3.2
Parent bin: Photosynthesis > photophosphorylation > ATP synthase complex > assembly

Genes assigned to this bin (3):
- HPP92_015887
- HPP92_015897
- HPP92_015898
